Gluconeogenesis in Eubacterium aggregans

Class: Carbohydrate biosynthesis. Proteins placed by automatic annotation (unreviewed entries).

Member: fructose-bisphosphatase (EC 3.1.3.11). Genes: fbp (SAMN04515656_12521, A0A1H4DLA0)
  beta-D-fructose 1,6-bisphosphate + H2O = beta-D-fructose 6-phosphate + phosphate [RHEA:11064]
Member: glucose-6-phosphate isomerase (EC 5.3.1.9). Genes: pgi (SAMN04515656_12610, A0A1H4DMX1)
  alpha-D-glucose 6-phosphate = beta-D-fructose 6-phosphate [RHEA:11816]
Member: triose-phosphate isomerase (EC 5.3.1.1). Genes: SAMN04515656_10548 (A0A1H3Z791), tpiA (SAMN04515656_12426, A0A1H4DHX5)
  D-glyceraldehyde 3-phosphate = dihydroxyacetone phosphate [RHEA:18585]
Member: phosphoenolpyruvate carboxykinase (ATP) (EC 4.1.1.49). Genes: pckA (SAMN04515656_102124, A0A1H3XMA8)
  oxaloacetate + ATP = phosphoenolpyruvate + ADP + CO2 [RHEA:18617]
Member: pyruvate carboxylase (EC 6.4.1.1). Genes: SAMN04515656_104173 (A0A1H3YZ36)
  hydrogencarbonate + pyruvate + ATP = oxaloacetate + ADP + phosphate + H(+) [RHEA:20844]
